(R)-pantothenate biosynthesis in Psychrobacter sanguinis

Class: Cofactor biosynthesis. Proteins placed by automatic annotation (unreviewed entries).

Sub-pathway: (R)-pantoate from 3-methyl-2-oxobutanoate
Step 1 of 2: 3-methyl-2-oxobutanoate hydroxymethyltransferase (EC 2.1.2.11). Genes: panB (GB996_09675, A0A844M2W9)
  (6R)-5,10-methylene-5,6,7,8-tetrahydrofolate + 3-methyl-2-oxobutanoate + H2O = 2-dehydropantoate + (6S)-5,6,7,8-tetrahydrofolate [RHEA:11824]

Sub-pathway: beta-alanine from L-aspartate
Step 1 of 1: aspartate 1-decarboxylase (EC 4.1.1.11). Genes: panD (GB996_09790, A0A844M3A9)
  L-aspartate + H(+) = beta-alanine + CO2 [RHEA:19497]

Sub-pathway: (R)-pantothenate from (R)-pantoate and beta-alanine
Step 1 of 1: pantoate--beta-alanine ligase (AMP-forming) (EC 6.3.2.1). Genes: panC (GB996_09680, A0A844M2A1)
  (R)-pantoate + beta-alanine + ATP = (R)-pantothenate + AMP + diphosphate + H(+) [RHEA:10912]
